Organism: Hymenobacter jeollabukensis. Proteins placed by automatic annotation (unreviewed entries).

Sub-pathway: 7,8-dihydroneopterin triphosphate from GTP
Step 1 of 1: GTP cyclohydrolase I (EC 3.5.4.16). Genes: folE (FDY95_13040, A0A5R8WQR4)
  GTP + H2O = 7,8-dihydroneopterin 3'-triphosphate + formate + H(+) [RHEA:17473]

Pathway: 7,8-dihydroneopterin triphosphate biosynthesis (cofactor biosynthesis) in Hymenobacter jeollabukensis.
